AGORA2 Anaerovorax odorimutans DSM 5092: Fructose and mannose metabolism
Organism: Anaerovorax odorimutans DSM 5092
3 reactions and 4 genes.

1. D-Fructose 1-Phosphate D-Glyceraldehyde-3-Phosphate-Lyase (FBA2), EC 4.1.2.13
   D-Fructose 1-phosphate <=> Dihydroxyacetone phosphate + D-Glyceraldehyde  (cytosol)
   Genes: K292_RS0109185

2. Phosphomannomutase (PMANM), EC 5.4.2.8
   D-Mannose 1-phosphate <=> D-Mannose 6-phosphate  (cytosol)
   Genes: K292_RS0113685 or K292_RS0113360

3. Mannose-6-Phosphate Isomerase (MAN6PI), EC 5.3.1.8
   D-Mannose 6-phosphate <=> D-Fructose 6-phosphate  (cytosol)
   Genes: K292_RS15860